Organism: Nicotiana tabacum
Source: PlantRegMap

Genes with the motif in their promoter (566):
LOC107827739, LOC107795206, LOC107773741, LOC107804375, LOC107802118, LOC107760851, LOC107798175, LOC107805013, LOC107795613, LOC107794003, LOC107792498, LOC107828642, LOC107769898, LOC107761085, TRNAP-UGG, LOC107827488, LOC107790741, LOC107767258, LOC107814605, LOC107761555, LOC107799339, LOC107806492, LOC107821140, LOC107815360, LOC107781002,
LOC107828344, LOC107768637, LOC107801075, LOC107807356, LOC107761500, LOC107760145, LOC107796242, LOC107829042, LOC107814135, LOC107820875, LOC107784127, LOC107812250, LOC107807704, LOC107783429, LOC107818442, LOC107807412, LOC107771458, LOC107782797, LOC107785813, LOC107788228, LOC107789816, LOC107808981, LOC107785352, LOC107812175, LOC107770434,
LOC107819170, LOC107827065, LOC107768210, LOC107763085, LOC107796401, LOC107778313, LOC107780248, LOC107795378, LOC107824833, LOC107801748, LOC107782017, LOC107804155, LOC107784644, LOC107771000, LOC107820830, LOC107770221, LOC107832783, LOC107799816, LOC107817003, LOC107776390, LOC107789552, LOC107800006, LOC107819757, LOC107792258, LOC107760621,
LOC107791672, LOC107783687, LOC107828507, LOC107779278, LOC107817777, LOC107817642, LOC107770182, LOC107768043, LOC107824588, LOC107761776, LOC107787351, LOC107779309, LOC107760870, LOC107812800, LOC107765687, LOC107780910, LOC107819461, LOC107806180, LOC107774757, LOC107801449, LOC107780226, LOC107769268, LOC107784437, LOC107803430, LOC107824354,
LOC107760866, LOC107821346, LOC107789360, LOC107824226, LOC107792725, LOC107774184, LOC107808902, LOC107810282, LOC107830968, LOC107787454, LOC107821182, LOC107796050, LOC107770482, LOC107800301, LOC107780273, LOC107824041, LOC107824239, LOC107830408, LOC107773126, LOC107808218, LOC107794920, LOC107771005, LOC107762301, LOC107825744, LOC107827498,
LOC107778091, LOC107807142, LOC107788910, LOC107799060, LOC107807345, LOC107779470, LOC107786772, LOC107806085, LOC107806749, LOC107809487, LOC107760837, LOC107820925, LOC107821167, LOC107820631, LOC107819471, LOC107764792, LOC107825275, LOC107813963, LOC107778604, LOC107819302, LOC107798702, LOC107785685, LOC107779875, LOC107799860, LOC107814865,
LOC107779021, LOC107792473, LOC107763414, LOC107771549, LOC107809940, LOC107817571, LOC107778971, LOC107776549, LOC107830733, LOC107823960, LOC107776182, LOC107767368, LOC107807859, LOC107828251, LOC107794869, LOC107810873, LOC107815290, LOC107773819, LOC107771678, LOC107826506, LOC107764526, LOC107770653, LOC107829681, LOC107773931, LOC107762878,
LOC107822151, LOC107811284, LOC107769913, LOC107761847, LOC107797662, LOC107800427, LOC107801682, LOC107758990, LOC107760824, LOC107821583, LOC107770153, LOC107813160, LOC107798983, LOC107821020, LOC107784220, LOC107825168, LOC107806387, LOC107769397, LOC107811574, LOC107769553, LOC107778927, LOC107798976, LOC107770164, LOC107826444, LOC107783558,
LOC107821850, LOC107792985, LOC107769074, LOC107804035, LOC107782904, LOC107813038, LOC107773359, LOC107784117, LOC107831025, LOC107782257, LOC107775522, LOC107831989, TRNAI-UAU, LOC107778473, LOC107815165, LOC107828763, LOC107794842, LOC107768647, LOC107817216, LOC107780842, LOC107788554, LOC107816516, LOC107795014, LOC107796742, LOC107809128,
LOC107800305, LOC107773439, LOC107762794, LOC107818443, LOC107794632, LOC107811685, LOC107828660, LOC107802378, LOC107773173, LOC107802220, LOC107810979, LOC107802132, LOC107794148, LOC107829850, LOC107803271, LOC107765100, LOC107785825, LOC107796272, LOC107783576, LOC107777091, LOC107770569, LOC107807366, LOC107790609, LOC107774099, LOC107766521,
LOC107770282, LOC107774253, LOC107819497, LOC107779856, LOC107798843, LOC107761703, LOC107761671, LOC107770253, LOC107803436, LOC107774329, LOC107811238, LOC107781298, LOC107825134, LOC107812875, LOC107787421, LOC107776809, LOC107779022, LOC107818468, LOC107804260, LOC107773793, LOC107782278, LOC107763841, LOC107822332, LOC107783342, LOC107800556,
LOC107804708, LOC107770987, LOC107828976, LOC107828337, LOC107801489, LOC107793640, LOC107821840, LOC107805496, LOC107787573, LOC107829684, LOC107775660, LOC107775961, LOC107829426, LOC107796672, LOC107774181, LOC107806603, LOC107771356, LOC107780573, LOC107808931, LOC107792502, LOC107798549, TRNAR-UCG, LOC107788013, LOC107824029, LOC107792653,
LOC107778351, LOC107787730, LOC107805237, LOC107798603, LOC107823794, LOC107770049, LOC107832049, LOC107818333, LOC107831329, LOC107787720, LOC107817041, LOC107813583, LOC107820377, LOC107774503, LOC107774294, LOC107794926, LOC107805368, LOC107763169, LOC107794672, LOC107822641, LOC107816151, LOC107766730, LOC107795144, LOC107829289, LOC107776077,
LOC107795512, LOC107822520, LOC107794082, LOC107824074, LOC107818740, LOC107770218, LOC107803894, LOC107829612, LOC107813899, LOC107772350, LOC107826784, LOC107762338, LOC107761735, LOC107802341, LOC107792528, LOC107785350, LOC107827351, LOC107764106, LOC107789659, LOC107760002, LOC107809823, LOC107812033, LOC107779766, LOC107801270, LOC107803437,
LOC107795228, LOC107781434, LOC107817309, LOC107763743, LOC107764210, LOC107765974, LOC107767766, LOC107760720, LOC107770752, LOC107780601, LOC107788410, LOC107792960, LOC107765103, LOC107777205, LOC107784291, LOC107802923, LOC107816641, LOC107814743, LOC107767436, LOC107767121, LOC107759731, LOC107800944, LOC107790836, LOC107807268, LOC107808223,
LOC107822649, LOC107775685, LOC107764546, LOC107775844, LOC107796439, LOC107770471, LOC107787223, LOC107807991, LOC107812616, LOC107786818, LOC107788011, LOC107763434, LOC107778352, LOC107774375, LOC107779843, LOC107791802, LOC107782995, LOC107779958, LOC107795620, LOC107762273, LOC107788529, LOC107803097, LOC107774510, LOC107759861, LOC107830231,
LOC107802083, LOC107770502, LOC107787275, LOC107781584, LOC107828112, LOC107766041, LOC107821210, LOC107786552, TRNAP-CGG, LOC107817347, LOC107822871, LOC107760407, LOC107798946, LOC107800965, LOC107797233, LOC107775273, LOC107824054, LOC107784159, LOC107762267, LOC107791265, TRNAR-UCU, LOC107768077, LOC107777967, LOC107800208, LOC107791691,
LOC107806348, LOC107772372, LOC107776159, LOC107792698, LOC107810914, LOC107797177, LOC107790778, LOC107810680, LOC107792832, LOC107799492, LOC107796041, LOC107819858, LOC107788808, LOC107770678, LOC107784475, LOC107832004, LOC107781125, LOC107774303, LOC107804605, LOC107817132, LOC107829807, LOC107781600, LOC107783370, LOC107828851, LOC107811788,
LOC107816559, LOC107775168, LOC107764770, LOC107763223, LOC107796960, LOC107768800, LOC107822453, LOC107809928, LOC107830602, LOC107800068, LOC107808708, LOC107812482, LOC107795466, LOC107767511, LOC107826385, LOC107768809, LOC107797151, LOC107822138, LOC107832126, LOC107825450, LOC107809046, LOC107778230, LOC107773839, LOC107774705, LOC107817015,
LOC107808861, LOC107789972, LOC107760959, LOC107781573, LOC107804800, LOC107803280, LOC107775263, LOC107762553, LOC107809374, LOC107799159, LOC107826288, LOC107801888, LOC107772179, LOC107808315, LOC107827574, LOC107831328, LOC107811777, LOC107769827, LOC107773420, LOC107785525, LOC107784123, LOC107793858, LOC107824465, LOC107779715, LOC107783648,
LOC107768466, LOC107829120, LOC107766269, LOC107790260, LOC107832010, LOC107768023, LOC107827209, LOC107785072, LOC107783650, LOC107787619, LOC107821229, LOC107830932, LOC107762688, LOC107820527, LOC107829917, LOC107830317, LOC107831455, LOC107777276, LOC107780040, LOC107788064, LOC107824486, LOC107798526, LOC107815581, LOC107801502, LOC107826465,
LOC107776341, LOC107770614, LOC107796678, LOC107763355, LOC107827372, LOC107810619, LOC107830273, LOC107827307, LOC107806269, LOC107761170, LOC107805641, LOC107779066, LOC107779131, LOC107828890, LOC107791073, LOC107770173, LOC107793687, LOC107820040, LOC107766478, TRNAR-ACG, LOC107805062, LOC107817122, LOC107778919, LOC107825031, LOC107787437,
LOC107777443, LOC107816993, LOC107820170, LOC107790563, LOC107784023, LOC107824464, LOC107780374, LOC107784466, LOC107816264, LOC107793008, LOC107788535, LOC107799881, LOC107827956, LOC107806293, LOC107812235, LOC107825645

Regulon: LOC107773353 targets
